Myo-inositol biosynthesis in Toxoplasma gondii

Class: Polyol metabolism. Proteins placed by automatic annotation (unreviewed entries).

Sub-pathway: myo-inositol from D-glucose 6-phosphate
Step 2 of 2: inositol-phosphate phosphatase (EC 3.1.3.25). Genes: TGRH88_001670 (A0A7J6KGL5)
  a myo-inositol phosphate + H2O = myo-inositol + phosphate [RHEA:24056]
